Pathway: Thyroid hormone synthesis - Equus przewalskii (Przewalski's horse)
KEGG pathway epz04918
Organism: Equus przewalskii (Przewalski's horse) (Eukaryotes > Animals > Mammals > Perissodactyla)
Derived from the reference map by orthology, which does not show that the pathway is active here.
Class: Organismal Systems > Endocrine system

[Interactions and regulation (reference wiring, genes placed by orthology)]
  TSHB/CGA activates TSHR.
  TSHR activates 103547036 [GNAS]/103565402 [GNAS] and GNAQ.
  GNAQ activates PLCB3 group (PLCB3, PLCB4, PLCB2, PLCB1).
  PLCB3 group activates Diacylglycerol and D-myo-Inositol 1,4,5-trisphosphate.
  D-myo-Inositol 1,4,5-trisphosphate activates ITPR1 group (ITPR1, ITPR2, ITPR3, 103548182 [ITPR2]).
  Diacylglycerol activates PRKCA/PRKCB/PRKCG.
  PRKCA/PRKCB/PRKCG activates PAX8 and CREB1 group (CREB1, ATF2, ATF4, CREB3L3, CREB3L4, CREB3, CREB3L2, CREB3L1, CREB5, ATF6B).
  CREB1 group induces expression of TG.
  PAX8 induces expression of TG.
  103547036 [GNAS]/103565402 [GNAS] activates ADCY1 group (ADCY1, ADCY2, ADCY3, ADCY4, ADCY5, ADCY6, ADCY7, ADCY8, ADCY9, 103565019 [ADCY8]).
  ADCY1 group activates 3',5'-Cyclic AMP.
  3',5'-Cyclic AMP activates PRKACB/PRKACA.
  PRKACB/PRKACA activates PAX8 and CREB1 group.
  ASGR1/ASGR2 binds TG.
  DUOXA2 activates DUOX1/DUOX2.
  3-Iodo-L-tyrosine binds TG.
  3,5-Diiodo-L-tyrosine binds TG.
  Triiodothyronine binds TG.
  Thyroxine binds TG.
  LRP2 binds TG.

[Genes]
  GSR (103565599): glutathione-disulfide reductase [K00383; EC 1.8.1.7]
  TPO (103558875): thyroid peroxidase [K00431; EC 1.11.1.8]
  GPX6 (103540853): glutathione peroxidase 6 [K00432; EC 1.11.1.9]
  GPX5 (103540854): glutathione peroxidase 5 [K00432; EC 1.11.1.9]
  GPX3 (103549100): glutathione peroxidase 3 [K00432; EC 1.11.1.9]
  GPX2 (103550218): glutathione peroxidase 2 [K00432; EC 1.11.1.9]
  GPX1 (103553408): glutathione peroxidase 1 [K00432; EC 1.11.1.9]
  GPX7 (103558582): glutathione peroxidase 7 [K00432; EC 1.11.1.9]
  GPX8 (103559059): glutathione peroxidase 8 (putative) [K00432; EC 1.11.1.9]
  103561292: glutathione peroxidase 1-like [K00432; EC 1.11.1.9]
  FXYD2 (103548764): FXYD domain containing ion transport regulator 2 [K01538]
  ATP1A3 (103543741): sodium/potassium-transporting ATPase subunit alpha-3 [K01539; EC 7.2.2.13]
  ATP1A1 (103547749): ATPase Na+/K+ transporting subunit alpha 1 [K01539; EC 7.2.2.13]
  ATP1A4 (103551135): ATPase Na+/K+ transporting subunit alpha 4 [K01539; EC 7.2.2.13]
  ATP1A2 (103551139): ATPase Na+/K+ transporting subunit alpha 2 [K01539; EC 7.2.2.13]
  ATP1B4 (103540766): ATPase Na+/K+ transporting family member beta 4 [K01540]
  ATP1B3 (103557126): ATPase Na+/K+ transporting subunit beta 3 [K01540]
  ATP1B2 (103557709): ATPase Na+/K+ transporting subunit beta 2 [K01540]
  ATP1B1 (103560615): ATPase Na+/K+ transporting subunit beta 1 [K01540]
  PRKCA (103542405): protein kinase C alpha type isoform X1 [K02677; EC 2.7.11.13]
  TSHR (103561891): thyroid stimulating hormone receptor [K04249]
  PRKACB (103557289): protein kinase cAMP-activated catalytic subunit beta [K04345; EC 2.7.11.11]
  PRKACA (103565953): protein kinase cAMP-activated catalytic subunit alpha [K04345; EC 2.7.11.11]
  ATF4 (103565289): activating transcription factor 4 [K04374]
  ATF2 (103553756): activating transcription factor 2 [K04450]
  103547036: neuroendocrine secretory protein 55 [K04632]
  103565402: guanine nucleotide-binding protein G(s) subunit alpha [K04632]
  GNAQ (103553450): G protein subunit alpha q [K04634]
  ITPR1 (103550297): inositol 1,4,5-trisphosphate receptor type 1 [K04958]
  ITPR2 (103546630): inositol 1,4,5-trisphosphate receptor type 2 [K04959]
  103548182: inositol 1 [K04959]
  ITPR3 (103564724): inositol 1,4,5-trisphosphate receptor type 3 [K04960]
  TSHB (103547739): thyroid stimulating hormone beta [K05251]
  PLCB3 (103542193): phospholipase [K05858; EC 3.1.4.11]
  PLCB4 (103559733): phospholipase [K05858; EC 3.1.4.11]
  PLCB2 (103561633): phospholipase [K05858; EC 3.1.4.11]
  PLCB1 (103562440): phospholipase [K05858; EC 3.1.4.11]
  CREB1 (103548908): cAMP responsive element binding protein 1 [K05870]
  LRP2 (103567598): LDL receptor related protein 2 [K06233]
  ADCY1 (103550430): adenylate cyclase 1 [K08041; EC 4.6.1.1]
  ADCY2 (103562505): adenylate cyclase type 2-like [K08042; EC 4.6.1.1]
  ADCY3 (103547823): adenylate cyclase 3 [K08043; EC 4.6.1.1]
  ADCY4 (103561050): adenylate cyclase 4 [K08044; EC 4.6.1.1]
  ADCY5 (103563830): adenylate cyclase 5 [K08045; EC 4.6.1.1]
  ADCY6 (103563634): adenylate cyclase 6 [K08046; EC 4.6.1.1]
  ADCY7 (103556685): adenylate cyclase 7 [K08047; EC 4.6.1.1]
  103565019: adenylate cyclase type 8-like [K08048; EC 4.6.1.1]
  ADCY8 (103567623): adenylate cyclase 8 [K08048; EC 4.6.1.1]
  ADCY9 (103553014): adenylate cyclase 9 [K08049; EC 4.6.1.1]
  CANX (103557167): calnexin [K08054]
  CGA (103547763): glycoprotein hormones, alpha polypeptide [K08522]
  CREB5 (103549491): cyclic AMP-responsive element-binding protein 5 isoform X11 [K09047]
  CREB5 (103549839): cAMP responsive element binding protein 5 [K09047]
  CREB3L3 (103545804): cyclic AMP-responsive element-binding protein 3-like protein 3 [K09048]
  CREB3L4 (103555399): cAMP responsive element binding protein 3 like 4 [K09048]
  CREB3 (103560297): cAMP responsive element binding protein 3 [K09048]
  CREB3L2 (103564266): cAMP responsive element binding protein 3 like 2 [K09048]
  CREB3L1 (103566499): cAMP responsive element binding protein 3 like 1 [K09048]
  ATF6B (103563297): activating transcription factor 6 beta [K09049]
  PAX8 (103556362): paired box protein 8 [K09293]
  NKX2-1 (139078084): homeobox protein Nkx-2.1 [K09342]
  FOXE3 (139079181): forkhead box protein E [K09398]
  FOXE1 (139079551): forkhead box protein E [K09398]
  HSP90B1 (103562002): heat shock protein 90 beta family member 1 [K09487]
  HSPA5 (103552124): heat shock protein family [K09490; EC 5.6.1.10]
  PDIA4 (103540754): protein disulfide isomerase family [K09582; EC 5.3.4.1]
  ASGR1 (103540297): asialoglycoprotein receptor 1 [K10063]
  ASGR2 (103540299): asialoglycoprotein receptor 2 [K10064]
  TG (103547989): thyroglobulin [K10809]
  DUOX1 (103554035): dual oxidase 1 [K13411; EC 1.6.3.1, 1.11.1.-]
  DUOX2 (103554037): dual oxidase 2 [K13411; EC 1.6.3.1, 1.11.1.-]
  SLC5A5 (103542963): solute carrier family 5 member 5 [K14385]
  SLC26A4 (103558970): solute carrier family 26 member 4 [K14702]
  ALB (103555083): albumin [K16141]
  IYD (103548978): iodotyrosine deiodinase [K17231; EC 1.21.1.1]
  DUOXA2 (103554036): dual oxidase maturation factor 2 [K17232]
  PRKCB (103558165): protein kinase [K19662; EC 2.7.11.13]
  PRKCG (103556196): protein kinase [K19663; EC 2.7.11.13]
  TTR (103561394): transthyretin [K20731]
  SERPINA7 (103544205): thyroxine-binding globulin [K20734]
